A KEGG organism pathway
Organism: Rhodospirillum centenum (Prokaryotes > Bacteria > Alphaproteobacteria > Rhodospirillum)
Genes are placed on KEGG's reference pathway by orthology. The organism may not use every step.

## Reaction sequence 1
(1) D-Glyceraldehyde 3-phosphate + Pyruvate <=> 1-Deoxy-D-xylulose 5-phosphate. Pyruvate + D-Glyceraldehyde 3-phosphate <=> 1-Deoxy-D-xylulose 5-phosphate + CO2 (R05636, EC 2.2.1.7). Catalysed by 1-deoxy-D-xylulose-5-phosphate synthase: dxs (RC1_0565).
(2) 1-Deoxy-D-xylulose 5-phosphate => 2-C-Methyl-D-erythritol 4-phosphate. 2-C-Methyl-D-erythritol 4-phosphate + NADP+ <=> 1-Deoxy-D-xylulose 5-phosphate + NADPH + H+ (R05688, EC 1.1.1.267). Catalysed by 1-deoxy-D-xylulose-5-phosphate reductoisomerase: dxr (RC1_1202).
(3) 2-C-Methyl-D-erythritol 4-phosphate => 4-(Cytidine 5'-diphospho)-2-C-methyl-D-erythritol. 2-C-Methyl-D-erythritol 4-phosphate + CTP <=> 4-(Cytidine 5'-diphospho)-2-C-methyl-D-erythritol + Diphosphate (R05633, EC 2.7.7.60). Catalysed by 2-C-methyl-D-erythritol 4-phosphate cytidylyltransferase / 2-C-methyl-D-erythritol 2,4-cyclodiphosphate synthase: ispDF (RC1_0126).
(4) 4-(Cytidine 5'-diphospho)-2-C-methyl-D-erythritol => 2-Phospho-4-(cytidine 5'-diphospho)-2-C-methyl-D-erythritol. 4-(Cytidine 5'-diphospho)-2-C-methyl-D-erythritol + ATP <=> 2-Phospho-4-(cytidine 5'-diphospho)-2-C-methyl-D-erythritol + ADP (R05634, EC 2.7.1.148). Catalysed by 4-diphosphocytidyl-2-C-methyl-D-erythritol kinase: ispE (RC1_3179).
(5) 2-Phospho-4-(cytidine 5'-diphospho)-2-C-methyl-D-erythritol => 2-C-Methyl-D-erythritol 2,4-cyclodiphosphate. 2-Phospho-4-(cytidine 5'-diphospho)-2-C-methyl-D-erythritol <=> 2-C-Methyl-D-erythritol 2,4-cyclodiphosphate + CMP (R05637, EC 4.6.1.12). Catalysed by 2-C-methyl-D-erythritol 4-phosphate cytidylyltransferase / 2-C-methyl-D-erythritol 2,4-cyclodiphosphate synthase: ispDF.
(6) 2-C-Methyl-D-erythritol 2,4-cyclodiphosphate => 1-Hydroxy-2-methyl-2-butenyl 4-diphosphate. 2-C-Methyl-D-erythritol 2,4-cyclodiphosphate + 2 Reduced ferredoxin <=> 1-Hydroxy-2-methyl-2-butenyl 4-diphosphate + H2O + 2 Oxidized ferredoxin (R08689, EC 1.17.7.1). Catalysed by (E)-4-hydroxy-3-methylbut-2-enyl-diphosphate synthase: ispG (RC1_2641). Alternatively: 1-Hydroxy-2-methyl-2-butenyl 4-diphosphate + H2O + Oxidized flavodoxin <=> 2-C-Methyl-D-erythritol 2,4-cyclodiphosphate + Reduced flavodoxin (R10859, EC 1.17.7.3). Catalysed by (E)-4-hydroxy-3-methylbut-2-enyl-diphosphate synthase: ispG.
(7) 1-Hydroxy-2-methyl-2-butenyl 4-diphosphate => Isopentenyl diphosphate. 1-Hydroxy-2-methyl-2-butenyl 4-diphosphate + 2 Reduced ferredoxin + 2 H+ <=> Isopentenyl diphosphate + 2 Oxidized ferredoxin + H2O (R05884, EC 1.17.7.4). Catalysed by 4-hydroxy-3-methylbut-2-en-1-yl diphosphate reductase: ispH (RC1_3654).
(8) Isopentenyl diphosphate <=> Dimethylallyl diphosphate (R01123, EC 5.3.3.2). Catalysed by isopentenyl-diphosphate Delta-isomerase: idi (RC1_2077).

## Reaction sequence 2
(1) Dimethylallyl diphosphate + Isopentenyl diphosphate => Geranyl diphosphate. Dimethylallyl diphosphate + Isopentenyl diphosphate <=> Diphosphate + Geranyl diphosphate (R01658, EC 2.5.1.1). Catalysed by farnesyl diphosphate synthase: ispA (RC1_0564); geranylgeranyl diphosphate synthase, type II: crtE (RC1_2091).
(2) Geranyl diphosphate + Isopentenyl diphosphate => trans,trans-Farnesyl diphosphate. Geranyl diphosphate + Isopentenyl diphosphate <=> Diphosphate + trans,trans-Farnesyl diphosphate (R02003, EC 2.5.1.10). Catalysed by farnesyl diphosphate synthase: ispA; geranylgeranyl diphosphate synthase, type II: crtE.
(3) trans,trans-Farnesyl diphosphate + Isopentenyl diphosphate => Geranylgeranyl diphosphate. trans,trans-Farnesyl diphosphate + Isopentenyl diphosphate <=> Diphosphate + Geranylgeranyl diphosphate (R02061, EC 2.5.1.29). Catalysed by geranylgeranyl diphosphate synthase, type II: crtE.

## Further reactions
Acetyl-CoA <=> Acetoacetyl-CoA. 2 Acetyl-CoA <=> CoA + Acetoacetyl-CoA (R00238, EC 2.3.1.9). Catalysed by acetyl-CoA C-acetyltransferase: fadA (RC1_1744), RC1_3948, RC1_0397.
trans-Anhydromevalonate 5-phosphate => Isopentenyl phosphate. trans-Anhydromevalonate 5-phosphate <=> Isopentenyl phosphate + CO2 (R12895, EC 4.1.1.126). Catalysed by flavin prenyltransferase: ubiX (RC1_1856).
1-Hydroxy-2-methyl-2-butenyl 4-diphosphate => Dimethylallyl diphosphate. Dimethylallyl diphosphate + 2 Oxidized ferredoxin + H2O <=> 1-Hydroxy-2-methyl-2-butenyl 4-diphosphate + 2 Reduced ferredoxin + 2 H+ (R08210, EC 1.17.7.4). Catalysed by 4-hydroxy-3-methylbut-2-en-1-yl diphosphate reductase: ispH.
trans,trans-Farnesyl diphosphate => di-trans,poly-cis-Undecaprenyl diphosphate. trans,trans-Farnesyl diphosphate + 8 Isopentenyl diphosphate <=> di-trans,poly-cis-Undecaprenyl diphosphate + 8 Diphosphate (R06447, EC 2.5.1.31). Catalysed by undecaprenyl diphosphate synthase: uppS (RC1_1204).
trans,trans-Farnesyl diphosphate => all-trans-Octaprenyl diphosphate. trans,trans-Farnesyl diphosphate + 5 Isopentenyl diphosphate <=> all-trans-Octaprenyl diphosphate + 5 Diphosphate (R09248, EC 2.5.1.90). Catalysed by octaprenyl-diphosphate synthase: ispB (RC1_1676).
Geranylgeranyl diphosphate => Phytyl diphosphate. Geranylgeranyl diphosphate + 3 H+ + 3 NADPH <=> Phytyl diphosphate + 3 NADP+ (R02063, EC 1.3.1.83). Catalysed by geranylgeranyl diphosphate/geranylgeranyl-bacteriochlorophyllide a reductase: bchP (RC1_2080).

## Compounds on the reference map, across all species
Pyruvate; Acetyl-CoA; D-Glyceraldehyde 3-phosphate; Isopentenyl diphosphate; Dimethylallyl diphosphate; Acetoacetyl-CoA; Geranyl diphosphate; Geranylgeranyl diphosphate; (S)-3-Hydroxy-3-methylglutaryl-CoA; (R)-Mevalonate; trans,trans-Farnesyl diphosphate; (R)-5-Phosphomevalonate; (2E,6E)-Farnesol; (R)-5-Diphosphomevalonate; all-trans-Hexaprenyl diphosphate; cis-1,4-Polyisoprene; 2-trans,6-trans-Farnesal; all-trans-Nonaprenyl diphosphate; all-trans-Octaprenyl diphosphate; all-trans-Heptaprenyl diphosphate; Protein C-terminal S-farnesyl-L-cysteine; di-trans,poly-cis-Undecaprenyl diphosphate; Protein C-terminal S-farnesyl-L-cysteine methyl ester; Phytyl diphosphate; ditrans,polycis-Polyprenyl diphosphate; Polyprenol; 2-C-Methyl-D-erythritol 4-phosphate; 4-(Cytidine 5'-diphospho)-2-C-methyl-D-erythritol; 2-Phospho-4-(cytidine 5'-diphospho)-2-C-methyl-D-erythritol; 1-Deoxy-D-xylulose 5-phosphate; 2-C-Methyl-D-erythritol 2,4-cyclodiphosphate; 1-Hydroxy-2-methyl-2-butenyl 4-diphosphate; Isoprene; 2-cis,6-trans-Farnesyl diphosphate; all-trans-Decaprenyl diphosphate; trans,octacis-Decaprenyl diphosphate; Farnesylcysteine; 2-cis,6-cis-Farnesyl diphosphate; tritrans,heptacis-Undecaprenyl diphosphate; trans,polycis-Polyprenyl diphosphate; S-Farnesyl protein; trans,trans-Farnesyl phosphate; Isopentenyl phosphate; (R)-Mevalonate 3-phosphate; (R)-Mevalonate 3,5-bisphosphate; trans-Anhydromevalonate 5-phosphate

The pathway described above: Terpenoid backbone biosynthesis - Rhodospirillum centenum
KEGG pathway rce00900
Class: Metabolism > Metabolism of terpenoids and polyketides

Terpenoids, also known as isoprenoids, are a large class of natural products consisting of isoprene (C5) units. There are two biosynthetic pathways, the mevalonate pathway and the non-mevalonate pathway or the MEP/DOXP pathway, for the terpenoid building blocks: isopentenyl diphosphate (IPP) and dimethylallyl diphosphate (DMAPP). The action of prenyltransferases then generates higher-order building blocks: geranyl diphosphate (GPP), farsenyl diphosphate (FPP), and geranylgeranyl diphosphate (GGPP), which are the precursors of monoterpenoids (C10), sesquiterpenoids (C15), and diterpenoids (C20), respectively. Condensation of these building blocks gives rise to the precursors of sterols (C30) and carotenoids (C40). The MEP/DOXP pathway is absent in higher animals and fungi, but in green plants the MEP/DOXP and mevalonate pathways co-exist in separate cellular compartments. The MEP/DOXP pathway, operating in the plastids, is responsible for the formation of essential oil monoterpenes and linalyl acetate, some sesquiterpenes, diterpenes, and carotenoids and phytol. The mevalonate pathway, operating in the cytosol, gives rise to triterpenes, sterols, and most sesquiterpenes.

## Modules complete in this genome
C10-C20 isoprenoid biosynthesis, bacteria (M00364)
C5 isoprenoid biosynthesis, non-mevalonate pathway (M00096)

## Related pathways
Glycolysis / Gluconeogenesis; Ubiquinone and other terpenoid-quinone biosynthesis; Cysteine and methionine metabolism; Carotenoid biosynthesis
